S-adenosyl-L-methionine biosynthesis in Thiemannella venezuelensis

Class: Amino-acid biosynthesis. Proteins placed by automatic annotation (unreviewed entries).

Sub-pathway: S-adenosyl-L-methionine from L-methionine
Step 1 of 1: methionine adenosyltransferase (EC 2.5.1.6). Genes: metK (FHS22_001128, A0A841CVG3)
  L-methionine + ATP + H2O = S-adenosyl-L-methionine + phosphate + diphosphate [RHEA:21080]
